Organism: Raphanus raphanistrum
Source: PlantRegMap (part 1 of 5)
Method: promoter scan with the factor's binding motif, no further support

Genes with the motif in their promoter (11146):
RrC10009_p1, RrC1000_p1, RrC1000_p2, RrC1000_p3, RrC10010_p1, RrC10018_p2, RrC1001_p2, RrC10020_p2, RrC10022_p1, RrC10029_p1, RrC1002_p4, RrC10031_p1, RrC10033_p2, RrC1003_p2, RrC1003_p3, RrC1003_p4, RrC1003_p6, RrC1003_p8, RrC10040_p1, RrC10040_p2, RrC10041_p1, RrC10042_p1, RrC10043_p2, RrC10044_p2, RrC10047_p1,
RrC10049_p1, RrC10049_p2, RrC1004_p1, RrC1004_p3, RrC10054_p2, RrC10055_p1, RrC10059_p2, RrC10060_p2, RrC10064_p1, RrC10066_p1, RrC10067_p1, RrC1006_p2, RrC10070_p1, RrC10070_p2, RrC1007_p1, RrC1007_p7, RrC10083_p2, RrC10088_p1, RrC10089_p2, RrC1008_p1, RrC1008_p4, RrC1008_p5, RrC10096_p1, RrC1009_p3, RrC100_p12,
RrC100_p13, RrC100_p3, RrC100_p6, RrC100_p7, RrC10100_p1, RrC10101_p1, RrC10106_p1, RrC10108_p3, RrC10109_p1, RrC1010_p2, RrC1010_p3, RrC1010_p4, RrC10111_p1, RrC10114_p1, RrC10115_p1, RrC10117_p1, RrC1011_p1, RrC1011_p2, RrC1011_p6, RrC10120_p1, RrC10124_p1, RrC10127_p3, RrC10128_p1, RrC10130_p1, RrC10135_p1,
RrC10137_p2, RrC1013_p6, RrC1013_p7, RrC1013_p9, RrC10142_p1, RrC10144_p1, RrC10145_p1, RrC10148_p1, RrC10149_p1, RrC1014_p1, RrC1014_p3, RrC10157_p3, RrC10161_p1, RrC10163_p1, RrC10163_p2, RrC10164_p2, RrC10165_p2, RrC10165_p3, RrC10167_p1, RrC1016_p3, RrC1016_p4, RrC10175_p1, RrC10176_p1, RrC10177_p1, RrC10178_p1,
RrC1017_p1, RrC1017_p4, RrC1018_p1, RrC10191_p1, RrC10196_p1, RrC1019_p3, RrC1019_p6, RrC101_p2, RrC101_p4, RrC10208_p1, RrC1020_p1, RrC1020_p7, RrC10211_p3, RrC10213_p2, RrC10214_p1, RrC10214_p2, RrC1021_p1, RrC1021_p4, RrC10222_p2, RrC1022_p2, RrC1022_p4, RrC10231_p1, RrC10232_p1, RrC10233_p1, RrC10235_p1,
RrC10236_p1, RrC10237_p1, RrC1023_p1, RrC10240_p2, RrC10244_p1, RrC10249_p1, RrC1024_p2, RrC1024_p7, RrC10250_p1, RrC10253_p1, RrC10253_p2, RrC10254_p1, RrC10257_p1, RrC10257_p2, RrC1025_p1, RrC1025_p4, RrC10263_p1, RrC10264_p2, RrC10266_p1, RrC1026_p2, RrC1026_p5, RrC10270_p1, RrC10274_p1, RrC10275_p3, RrC1027_p3,
RrC10285_p1, RrC10287_p1, RrC10288_p1, RrC1028_p1, RrC10292_p1, RrC10293_p1, RrC1029_p2, RrC102_p1, RrC102_p10, RrC102_p11, RrC102_p13, RrC102_p16, RrC102_p8, RrC10302_p1, RrC10305_p1, RrC10306_p2, RrC10307_p1, RrC10309_p1, RrC1030_p4, RrC10310_p2, RrC10316_p1, RrC10317_p3, RrC10319_p2, RrC1031_p1, RrC1031_p3,
RrC10320_p2, RrC10322_p2, RrC10323_p2, RrC10324_p1, RrC10327_p1, RrC1032_p1, RrC1032_p3, RrC10330_p1, RrC10332_p1, RrC10337_p1, RrC1033_p2, RrC10341_p1, RrC10342_p1, RrC10343_p1, RrC1034_p2, RrC1034_p3, RrC1034_p5, RrC10353_p1, RrC1035_p2, RrC10366_p1, RrC10366_p2, RrC1036_p2, RrC1036_p5, RrC10371_p3, RrC10372_p1,
RrC10373_p2, RrC10376_p2, RrC1037_p2, RrC10382_p2, RrC1038_p1, RrC1038_p2, RrC1038_p6, RrC1038_p7, RrC10393_p1, RrC10393_p2, RrC10394_p1, RrC10394_p2, RrC10398_p1, RrC103_p3, RrC103_p5, RrC103_p6, RrC10400_p1, RrC10401_p3, RrC10402_p1, RrC10407_p1, RrC1040_p1, RrC1040_p3, RrC1040_p5, RrC1040_p6, RrC10410_p1,
RrC10412_p1, RrC10414_p1, RrC1041_p1, RrC1041_p2, RrC1041_p3, RrC10422_p1, RrC10425_p1, RrC10427_p1, RrC1042_p1, RrC1042_p3, RrC10430_p1, RrC10432_p1, RrC1043_p1, RrC10445_p1, RrC10449_p1, RrC1044_p2, RrC10450_p1, RrC10451_p1, RrC10451_p2, RrC10453_p1, RrC10453_p2, RrC10455_p1, RrC10458_p1, RrC1045_p2, RrC1045_p3,
RrC10463_p1, RrC1046_p1, RrC1046_p3, RrC1046_p5, RrC1046_p6, RrC10472_p2, RrC10472_p3, RrC10475_p2, RrC10478_p1, RrC1047_p3, RrC10484_p3, RrC10486_p1, RrC10487_p1, RrC1048_p1, RrC1048_p2, RrC10490_p1, RrC10490_p2, RrC10491_p3, RrC10494_p1, RrC10496_p2, RrC10497_p1, RrC1049_p2, RrC104_p9, RrC10501_p2, RrC10503_p1,
RrC10507_p1, RrC10507_p2, RrC1050_p2, RrC1050_p8, RrC1050_p9, RrC10519_p2, RrC1051_p3, RrC10522_p1, RrC10522_p2, RrC10525_p1, RrC10531_p1, RrC10536_p1, RrC10538_p1, RrC1053_p3, RrC10542_p1, RrC10542_p2, RrC1054_p2, RrC1054_p3, RrC1054_p5, RrC10559_p1, RrC1055_p2, RrC1055_p3, RrC10562_p1, RrC10564_p1, RrC10566_p1,
RrC1056_p1, RrC1056_p5, RrC10571_p1, RrC10574_p2, RrC10575_p1, RrC10578_p1, RrC10585_p1, RrC10587_p2, RrC1058_p4, RrC10593_p2, RrC10594_p1, RrC10594_p2, RrC1059_p1, RrC1059_p3, RrC105_p1, RrC105_p2, RrC105_p3, RrC105_p8, RrC10601_p1, RrC10603_p1, RrC10606_p2, RrC1060_p2, RrC1060_p3, RrC1060_p6, RrC10611_p1,
RrC10615_p1, RrC10616_p1, RrC10617_p2, RrC1061_p1, RrC1061_p2, RrC1061_p4, RrC10626_p1, RrC10628_p1, RrC1062_p5, RrC10631_p1, RrC10632_p1, RrC10634_p2, RrC10637_p1, RrC1063_p1, RrC10645_p1, RrC1064_p2, RrC1064_p3, RrC10651_p1, RrC10654_p1, RrC10657_p1, RrC10658_p1, RrC10658_p3, RrC1065_p1, RrC1065_p3, RrC1065_p4,
RrC10661_p1, RrC10662_p2, RrC10665_p1, RrC10667_p1, RrC10668_p1, RrC10669_p1, RrC1066_p4, RrC10672_p1, RrC10676_p1, RrC10678_p1, RrC1067_p2, RrC1067_p3, RrC1067_p5, RrC1067_p6, RrC1067_p8, RrC10684_p2, RrC1068_p1, RrC1068_p2, RrC1068_p3, RrC1069_p2, RrC106_p1, RrC106_p10, RrC106_p3, RrC106_p5, RrC10700_p2,
RrC1070_p1, RrC10711_p1, RrC10716_p1, RrC1071_p1, RrC10722_p1, RrC10727_p1, RrC1072_p1, RrC1072_p3, RrC10736_p2, RrC10738_p1, RrC10739_p1, RrC10739_p2, RrC1073_p2, RrC10746_p2, RrC1074_p1, RrC1074_p2, RrC10750_p1, RrC10751_p1, RrC10754_p1, RrC1075_p4, RrC10761_p1, RrC10762_p1, RrC10764_p1, RrC1076_p3, RrC10776_p1,
RrC1077_p1, RrC1077_p3, RrC10780_p1, RrC10789_p1, RrC10792_p1, RrC10792_p2, RrC10795_p2, RrC10797_p1, RrC10797_p2, RrC1079_p2, RrC107_p3, RrC10800_p1, RrC10807_p1, RrC10809_p1, RrC10813_p1, RrC10815_p1, RrC10817_p1, RrC10817_p2, RrC1081_p2, RrC10824_p1, RrC10828_p1, RrC10831_p2, RrC10838_p2, RrC10838_p3, RrC10839_p4,
RrC10843_p2, RrC10844_p1, RrC1084_p3, RrC10850_p1, RrC10857_p1, RrC10859_p1, RrC1085_p1, RrC1085_p4, RrC10870_p1, RrC10871_p1, RrC10874_p1, RrC1087_p4, RrC10884_p1, RrC10885_p1, RrC10888_p1, RrC1088_p1, RrC1088_p5, RrC10890_p1, RrC10891_p1, RrC10896_p1, RrC10896_p2, RrC10896_p3, RrC10899_p2, RrC1089_p2, RrC1089_p4,
RrC108_p3, RrC108_p4, RrC108_p6, RrC10903_p1, RrC10907_p1, RrC1090_p4, RrC10917_p2, RrC1091_p2, RrC10921_p3, RrC10922_p1, RrC10923_p1, RrC10925_p1, RrC1092_p1, RrC1092_p4, RrC10931_p1, RrC10932_p1, RrC10936_p1, RrC10937_p1, RrC10938_p1, RrC1093_p3, RrC1093_p4, RrC10940_p1, RrC1094_p2, RrC1094_p6, RrC10951_p1,
RrC10954_p1, RrC10958_p1, RrC1095_p3, RrC1095_p5, RrC1095_p6, RrC1095_p7, RrC10965_p1, RrC1096_p3, RrC10974_p1, RrC10974_p2, RrC10976_p1, RrC10976_p2, RrC1097_p1, RrC10981_p2, RrC10994_p1, RrC10998_p3, RrC1099_p6, RrC109_p4, RrC109_p5, RrC109_p6, RrC10_p1, RrC10_p10, RrC10_p12, RrC10_p9, RrC1100_p4,
RrC1100_p5, RrC1100_p6, RrC11010_p1, RrC1101_p1, RrC1101_p2, RrC11020_p1, RrC11023_p2, RrC11024_p2, RrC1102_p2, RrC11030_p1, RrC11033_p1, RrC11035_p1, RrC1103_p1, RrC1103_p2, RrC1103_p3, RrC1104_p3, RrC1104_p5, RrC11051_p1, RrC11056_p1, RrC1105_p2, RrC1105_p3, RrC11066_p1, RrC11067_p2, RrC1106_p1, RrC11076_p1,
RrC1107_p1, RrC11087_p2, RrC11089_p3, RrC1108_p8, RrC11092_p1, RrC1109_p1, RrC110_p1, RrC110_p11, RrC110_p15, RrC110_p5, RrC110_p6, RrC110_p7, RrC110_p9, RrC11100_p2, RrC11102_p2, RrC1110_p4, RrC1110_p6, RrC11114_p1, RrC11119_p1, RrC1111_p2, RrC1111_p5, RrC1111_p6, RrC1111_p7, RrC11120_p1, RrC11120_p2,
RrC11124_p2, RrC11126_p1, RrC1112_p3, RrC11134_p2, RrC11137_p1, RrC11137_p2, RrC11138_p1, RrC1113_p3, RrC11140_p1, RrC11141_p2, RrC11145_p1, RrC11149_p1, RrC1114_p2, RrC1114_p3, RrC11153_p1, RrC1115_p2, RrC1115_p3, RrC11165_p1, RrC11170_p1, RrC11173_p1, RrC11177_p1, RrC1117_p2, RrC1117_p3, RrC1117_p5, RrC1117_p8,
RrC11182_p1, RrC11186_p1, RrC11187_p1, RrC1118_p1, RrC1118_p5, RrC1118_p6, RrC11195_p1, RrC11199_p1, RrC111_p10, RrC111_p2, RrC111_p3, RrC111_p9, RrC1120_p2, RrC1120_p4, RrC1120_p5, RrC1120_p7, RrC11210_p1, RrC11213_p2, RrC11214_p1, RrC1121_p6, RrC1121_p8, RrC11220_p1, RrC11222_p1, RrC11223_p1, RrC11228_p1,
RrC1122_p2, RrC1122_p4, RrC1122_p7, RrC11235_p1, RrC11241_p1, RrC11243_p1, RrC11244_p1, RrC11245_p2, RrC11246_p1, RrC11247_p1, RrC11249_p1, RrC1124_p4, RrC1125_p3, RrC11264_p2, RrC11268_p1, RrC1126_p3, RrC1126_p4, RrC11272_p1, RrC1127_p3, RrC1127_p4, RrC1127_p6, RrC11280_p1, RrC11281_p1, RrC11282_p2, RrC11283_p1,
RrC1128_p1, RrC1128_p2, RrC1128_p6, RrC11292_p1, RrC11292_p2, RrC11296_p1, RrC11297_p1, RrC11298_p1, RrC11299_p1, RrC1129_p1, RrC1129_p3, RrC112_p2, RrC11301_p1, RrC11302_p1, RrC11303_p1, RrC11309_p1, RrC1130_p1, RrC1130_p2, RrC11310_p1, RrC11311_p1, RrC11311_p2, RrC11322_p1, RrC11327_p1, RrC11329_p1, RrC1132_p3,
RrC11332_p1, RrC11333_p3, RrC11335_p1, RrC11336_p1, RrC1133_p1, RrC1133_p4, RrC11342_p1, RrC11347_p2, RrC1134_p1, RrC11351_p1, RrC11353_p1, RrC11355_p1, RrC1135_p1, RrC1135_p3, RrC11363_p1, RrC11363_p2, RrC1136_p3, RrC1136_p4, RrC1136_p8, RrC11371_p1, RrC11372_p1, RrC11373_p2, RrC11375_p2, RrC11381_p1, RrC11383_p1,
RrC11383_p2, RrC11385_p2, RrC11386_p2, RrC11391_p1, RrC1139_p1, RrC113_p2, RrC113_p5, RrC11401_p1, RrC11405_p1, RrC11408_p1, RrC1140_p1, RrC11410_p1, RrC11410_p2, RrC1141_p2, RrC1141_p3, RrC11425_p1, RrC11431_p1, RrC11436_p1, RrC11437_p1, RrC11444_p1, RrC1144_p2, RrC11452_p1, RrC11458_p1, RrC1145_p5, RrC1145_p6,
RrC1145_p7, RrC11460_p1, RrC1146_p1, RrC1146_p3, RrC11471_p1, RrC11471_p2, RrC11472_p1, RrC11474_p2, RrC1147_p4, RrC11480_p1, RrC11486_p1, RrC1148_p2, RrC1148_p5, RrC1148_p6, RrC11490_p1, RrC11498_p1, RrC1149_p4, RrC114_p1, RrC114_p2, RrC114_p3, RrC114_p5, RrC11502_p1, RrC1150_p3, RrC11519_p3, RrC1151_p5,
RrC1151_p6, RrC11525_p1, RrC11525_p2, RrC11528_p1, RrC1152_p2, RrC1152_p3, RrC1152_p4, RrC1152_p5, RrC1153_p1, RrC1153_p4, RrC11543_p1, RrC11546_p1, RrC11552_p1, RrC11552_p2, RrC1155_p3, RrC11562_p2, RrC11571_p1, RrC11574_p1, RrC11574_p2, RrC11575_p1, RrC11576_p2, RrC11579_p1, RrC11587_p1, RrC11587_p2, RrC1158_p2,
RrC1158_p3, RrC11592_p2, RrC1159_p3, RrC115_p1, RrC115_p14, RrC115_p7, RrC11600_p1, RrC11612_p1, RrC11618_p1, RrC1161_p4, RrC1161_p5, RrC11624_p1, RrC1162_p3, RrC1162_p4, RrC11635_p1, RrC11638_p1, RrC1163_p1, RrC11642_p1, RrC11645_p1, RrC11646_p1, RrC11648_p1, RrC11648_p2, RrC1164_p3, RrC11657_p1, RrC11657_p2,
RrC1165_p1, RrC11663_p1, RrC11666_p1, RrC11667_p1, RrC11668_p1, RrC11678_p3, RrC1167_p2, RrC1167_p5, RrC1167_p6, RrC11683_p1, RrC11686_p1, RrC11691_p1, RrC11693_p1, RrC11696_p1, RrC1169_p3, RrC116_p1, RrC116_p3, RrC116_p4, RrC116_p8, RrC116_p9, RrC11700_p3, RrC11704_p1, RrC11706_p2, RrC1170_p1, RrC1170_p2,
RrC11711_p2, RrC11712_p1, RrC11714_p2, RrC11715_p2, RrC11718_p1, RrC11718_p2, RrC1172_p3, RrC11739_p1, RrC1173_p1, RrC11740_p1, RrC11741_p1, RrC1174_p5, RrC11756_p1, RrC1175_p1, RrC11760_p1, RrC11763_p1, RrC11764_p1, RrC1176_p2, RrC11773_p1, RrC11775_p1, RrC11778_p2, RrC11786_p1, RrC11789_p1, RrC1178_p2, RrC11792_p1,
RrC11797_p1, RrC1179_p3, RrC1179_p5, RrC117_p10, RrC117_p3, RrC117_p7, RrC117_p9, RrC11807_p1, RrC11809_p1, RrC1180_p2, RrC1180_p5, RrC11812_p1, RrC11823_p1, RrC11827_p2, RrC1182_p2, RrC1182_p3, RrC1182_p4, RrC1182_p5, RrC11833_p1, RrC11834_p1, RrC11834_p2, RrC11835_p1, RrC11837_p1, RrC1183_p1, RrC1183_p3,
RrC1183_p4, RrC1183_p6, RrC1183_p7, RrC11842_p1, RrC11844_p2, RrC11846_p1, RrC11846_p2, RrC11848_p1, RrC11854_p1, RrC11855_p1, RrC11856_p1, RrC11857_p1, RrC11864_p1, RrC11865_p1, RrC11868_p1, RrC1186_p4, RrC11873_p1, RrC11876_p1, RrC11879_p1, RrC1187_p3, RrC1187_p4, RrC11880_p1, RrC11881_p1, RrC1188_p1, RrC11890_p1,
RrC11895_p2, RrC11896_p1, RrC11899_p2, RrC1189_p1, RrC1190_p2, RrC1190_p3, RrC11916_p1, RrC11918_p1, RrC1191_p4, RrC11927_p1, RrC11928_p1, RrC1192_p2, RrC1192_p3, RrC11934_p1, RrC11935_p2, RrC11937_p1, RrC11938_p1, RrC1193_p5, RrC11941_p2, RrC11942_p2, RrC11952_p1, RrC11958_p1, RrC11958_p2, RrC1195_p3, RrC1195_p4,
RrC11968_p1, RrC1196_p1, RrC1196_p2, RrC1196_p3, RrC11970_p1, RrC11971_p2, RrC11971_p3, RrC11972_p1, RrC11978_p1, RrC1197_p3, RrC1197_p5, RrC11980_p1, RrC11985_p2, RrC11987_p1, RrC11988_p1, RrC1198_p1, RrC1198_p2, RrC1198_p4, RrC1198_p5, RrC1198_p6, RrC1198_p7, RrC11996_p1, RrC1199_p1, RrC1199_p6, RrC119_p2,
RrC119_p3, RrC119_p4, RrC119_p5, RrC11_p10, RrC11_p16, RrC11_p21, RrC11_p9, RrC12000_p1, RrC12003_p1, RrC12004_p1, RrC12004_p2, RrC12009_p2, RrC12015_p2, RrC12019_p2, RrC1201_p1, RrC1201_p2, RrC1201_p5, RrC12020_p2, RrC12023_p1, RrC12028_p2, RrC12031_p1, RrC12036_p1, RrC12039_p1, RrC12045_p1, RrC1204_p1,
RrC1205_p2, RrC1205_p3, RrC1205_p4, RrC12065_p1, RrC12068_p1, RrC12068_p2, RrC12073_p1, RrC12077_p1, RrC12081_p1, RrC1208_p2, RrC12092_p1, RrC12096_p1, RrC120_p1, RrC120_p10, RrC120_p2, RrC120_p5, RrC12102_p1, RrC12106_p1, RrC12106_p2, RrC12107_p1, RrC1210_p5, RrC12114_p1, RrC12120_p1, RrC12120_p2, RrC12124_p2,
RrC12124_p3, RrC12126_p1, RrC1212_p3, RrC12130_p1, RrC12133_p1, RrC12133_p2, RrC12134_p1, RrC12135_p2, RrC12136_p1, RrC12138_p1, RrC1213_p4, RrC12140_p1, RrC12144_p2, RrC12145_p1, RrC1214_p1, RrC1214_p4, RrC12150_p2, RrC12153_p1, RrC12154_p2, RrC12158_p1, RrC12159_p1, RrC1215_p1, RrC1215_p2, RrC12162_p1, RrC12168_p1,
RrC12168_p2, RrC12169_p1, RrC1216_p1, RrC1216_p2, RrC1216_p4, RrC12179_p1, RrC1217_p2, RrC1217_p3, RrC12181_p1, RrC1218_p1, RrC12196_p2, RrC12199_p1, RrC1219_p1, RrC1219_p3, RrC121_p10, RrC121_p11, RrC121_p12, RrC121_p2, RrC121_p4, RrC121_p5, RrC121_p7, RrC12205_p2, RrC12209_p1, RrC12211_p1, RrC12212_p1,
RrC12216_p1, RrC12217_p1, RrC1221_p1, RrC12224_p1, RrC12229_p1, RrC1222_p4, RrC1222_p6, RrC12230_p1, RrC12231_p1, RrC12231_p4, RrC12231_p5, RrC12234_p2, RrC1223_p2, RrC12240_p1, RrC12245_p1, RrC1225_p2, RrC1226_p1, RrC1226_p2, RrC1226_p4, RrC12271_p1, RrC12272_p1, RrC12279_p1, RrC1227_p1, RrC1227_p2, RrC12281_p1,
RrC12283_p2, RrC12290_p1, RrC12292_p2, RrC12294_p1, RrC12298_p1, RrC12298_p2, RrC122_p5, RrC12302_p1, RrC12304_p1, RrC12306_p1, RrC1230_p4, RrC12311_p1, RrC12317_p1, RrC1231_p2, RrC1231_p3, RrC1231_p4, RrC12321_p1, RrC12326_p1, RrC12327_p1, RrC12329_p1, RrC12333_p1, RrC12333_p3, RrC12336_p1, RrC1233_p6, RrC12342_p1,
RrC12348_p1, RrC1234_p1, RrC1234_p4, RrC12351_p1, RrC12353_p1, RrC1235_p3, RrC12361_p1, RrC12362_p2, RrC12363_p1, RrC12364_p1, RrC12365_p2, RrC12366_p1, RrC1236_p1, RrC1236_p2, RrC1236_p3, RrC12371_p1, RrC12373_p1, RrC12378_p2, RrC12379_p1, RrC12384_p2, RrC12390_p1, RrC12394_p1, RrC123_p1, RrC123_p6, RrC123_p9,
RrC12401_p1, RrC12404_p1, RrC1240_p1, RrC12410_p1, RrC12415_p1, RrC12419_p1, RrC1241_p3, RrC12438_p1, RrC1243_p1, RrC1243_p4, RrC12440_p2, RrC12443_p1, RrC12445_p1, RrC12448_p1, RrC1244_p2, RrC1244_p6, RrC12452_p1, RrC12455_p2, RrC12458_p1, RrC1245_p3, RrC1245_p4, RrC12460_p2, RrC12462_p1, RrC12466_p2, RrC1246_p2,
RrC1246_p4, RrC1246_p5, RrC12472_p1, RrC12474_p1, RrC1247_p1, RrC12480_p1, RrC12481_p2, RrC12484_p1, RrC12485_p2, RrC1248_p1, RrC1248_p3, RrC12490_p2, RrC12493_p1, RrC12495_p1, RrC1249_p1, RrC1249_p2, RrC124_p10, RrC124_p2, RrC124_p6, RrC124_p8, RrC12508_p1, RrC1250_p3, RrC12510_p2, RrC12520_p1, RrC12521_p1,
RrC12525_p1, RrC12528_p1, RrC1252_p2, RrC12532_p2, RrC12535_p1, RrC1253_p5, RrC1253_p6, RrC12541_p1, RrC12549_p1, RrC1254_p1, RrC1254_p2, RrC12550_p2, RrC1255_p1, RrC12561_p1, RrC1256_p1, RrC12571_p1, RrC12572_p1, RrC12576_p1, RrC12576_p2, RrC12578_p1, RrC1257_p1, RrC1257_p2, RrC1257_p4, RrC1257_p5, RrC12580_p1,
RrC12583_p1, RrC12589_p1, RrC1258_p3, RrC12592_p1, RrC12592_p2, RrC12597_p1, RrC12597_p2, RrC12599_p1, RrC1259_p3, RrC125_p2, RrC125_p3, RrC125_p6, RrC125_p7, RrC12600_p2, RrC12605_p1, RrC12605_p2, RrC12615_p1, RrC1261_p3, RrC12629_p1, RrC1262_p1, RrC1262_p3, RrC12632_p1, RrC12634_p1, RrC1263_p2, RrC1263_p4,
RrC12645_p2, RrC1264_p1, RrC12653_p1, RrC12654_p1, RrC12655_p1, RrC12656_p1, RrC1265_p2, RrC12661_p3, RrC12662_p2, RrC12667_p1, RrC1266_p4, RrC12673_p1, RrC12676_p1, RrC1267_p5, RrC12685_p2, RrC1268_p1, RrC12690_p1, RrC12691_p1, RrC12691_p2, RrC1269_p1, RrC1269_p3, RrC1269_p4, RrC1269_p5, RrC126_p1, RrC126_p9,
RrC12700_p1, RrC12703_p1, RrC12704_p2, RrC12709_p2, RrC12713_p1, RrC12716_p1, RrC1271_p2, RrC1271_p5, RrC1272_p3, RrC1272_p4, RrC1273_p2, RrC1273_p3, RrC1273_p5, RrC12747_p1, RrC1274_p1, RrC12754_p2, RrC12757_p3, RrC1275_p1, RrC12761_p1, RrC12761_p2, RrC12762_p1, RrC12765_p1, RrC12771_p1, RrC1277_p1, RrC1277_p2,
RrC12782_p2, RrC12786_p1, RrC12787_p1, RrC12787_p2, RrC1278_p2, RrC12792_p1, RrC12794_p1, RrC1279_p1, RrC1279_p2, RrC1279_p3, RrC127_p11, RrC127_p2, RrC127_p5, RrC127_p8, RrC127_p9, RrC12807_p1, RrC12807_p2, RrC1280_p2, RrC1280_p3, RrC12812_p2, RrC12817_p1, RrC12826_p1, RrC1282_p4, RrC1282_p5, RrC1282_p6,
RrC1282_p7, RrC12834_p1, RrC12837_p1, RrC1283_p3, RrC1283_p4, RrC12844_p1, RrC12846_p2, RrC1284_p7, RrC1284_p8, RrC1284_p9, RrC12856_p1, RrC12859_p1, RrC12860_p1, RrC12865_p1, RrC12869_p1, RrC1286_p2, RrC1286_p3, RrC12872_p1, RrC12874_p1, RrC12877_p1, RrC12878_p1, RrC1287_p3, RrC12891_p2, RrC12894_p1, RrC12897_p1,
RrC128_p10, RrC128_p11, RrC1290_p4, RrC12911_p1, RrC12918_p1, RrC1291_p3, RrC1291_p4, RrC12925_p1, RrC12932_p1, RrC12938_p2, RrC1293_p1, RrC1293_p2, RrC1293_p4, RrC12947_p1, RrC12954_p1, RrC1295_p3, RrC12979_p1, RrC12979_p2, RrC1297_p1, RrC1297_p2, RrC1297_p5, RrC12983_p1, RrC12987_p1, RrC12988_p1, RrC1298_p1,
RrC1298_p2, RrC1298_p3, RrC1299_p4, RrC1299_p5, RrC12_p15, RrC12_p3, RrC12_p4, RrC12_p6, RrC13000_p2, RrC13000_p3, RrC13001_p1, RrC13006_p1, RrC13007_p1, RrC13008_p1, RrC13009_p1, RrC1300_p2, RrC1300_p3, RrC13014_p1, RrC13016_p1, RrC13017_p2, RrC1301_p1, RrC1301_p3, RrC1301_p4, RrC13027_p1, RrC13029_p1,
RrC1302_p2, RrC1302_p3, RrC13035_p1, RrC13039_p1, RrC1303_p6, RrC13041_p1, RrC13042_p1, RrC13045_p1, RrC13048_p1, RrC1304_p3, RrC13051_p1, RrC1305_p1, RrC1305_p5, RrC13062_p1, RrC13064_p2, RrC13066_p2, RrC13067_p1, RrC13067_p2, RrC13072_p1, RrC13074_p1, RrC13074_p2, RrC13077_p1, RrC1307_p1, RrC1307_p2, RrC1307_p5,
RrC1307_p7, RrC13085_p1, RrC1308_p5, RrC1308_p6, RrC13091_p1, RrC13096_p1, RrC1309_p2, RrC130_p1, RrC130_p2, RrC130_p3, RrC130_p5, RrC130_p7, RrC130_p8, RrC13100_p1, RrC13103_p1, RrC13104_p1, RrC1310_p2, RrC1310_p3, RrC1310_p7, RrC13112_p1, RrC13118_p1, RrC13123_p1, RrC13129_p1, RrC1312_p1, RrC1312_p2,
RrC1312_p3, RrC1312_p6, RrC13132_p1, RrC1313_p1, RrC1313_p2, RrC1313_p4, RrC1313_p5, RrC13142_p1, RrC13144_p1, RrC13145_p1, RrC13147_p1, RrC13149_p2, RrC13153_p1, RrC13155_p1, RrC1315_p4, RrC13165_p2, RrC13169_p1, RrC13169_p2, RrC1316_p1, RrC1316_p3, RrC13171_p1, RrC13175_p2, RrC13175_p3, RrC13177_p1, RrC1317_p1,
RrC1317_p4, RrC13186_p1, RrC13189_p1, RrC1318_p2, RrC1318_p7, RrC13194_p1, RrC13196_p1, RrC13199_p1, RrC1319_p1, RrC1319_p2, RrC131_p1, RrC131_p10, RrC131_p3, RrC131_p7, RrC13204_p1, RrC13205_p1, RrC13206_p1, RrC1320_p3, RrC1320_p5, RrC1320_p6, RrC13210_p2, RrC13217_p1, RrC1321_p3, RrC1321_p4, RrC13220_p1,
RrC13225_p2, RrC13239_p1, RrC13240_p1, RrC13242_p2, RrC13245_p1, RrC13247_p1, RrC13247_p2, RrC1324_p2, RrC1324_p4, RrC13253_p1, RrC13259_p1, RrC1325_p1, RrC1325_p4, RrC1325_p5, RrC1325_p6, RrC13261_p3, RrC13265_p1, RrC13266_p1, RrC1326_p1, RrC13272_p1, RrC13274_p2, RrC13277_p1, RrC1327_p1, RrC1327_p2, RrC1327_p4,
RrC13282_p1, RrC1328_p1, RrC1328_p4, RrC1328_p6, RrC13291_p2, RrC13298_p1, RrC13299_p1, RrC1329_p2, RrC132_p10, RrC132_p2, RrC132_p6, RrC13300_p1, RrC13302_p1, RrC1330_p2, RrC13310_p2, RrC13310_p3, RrC13315_p1, RrC13319_p1, RrC13321_p1, RrC13325_p2, RrC1332_p2, RrC13331_p1, RrC13331_p2, RrC13335_p1, RrC13338_p2,
RrC13338_p3, RrC1333_p1, RrC13348_p2, RrC1334_p1, RrC1334_p4, RrC1334_p5, RrC1334_p6, RrC1334_p7, RrC1335_p1, RrC13366_p1, RrC13366_p2, RrC13367_p2, RrC13374_p1, RrC1338_p2, RrC1338_p3, RrC1339_p1, RrC1339_p2, RrC1339_p4, RrC133_p1, RrC133_p2, RrC133_p4, RrC13402_p1, RrC13406_p1, RrC1340_p4, RrC13416_p2,
RrC13419_p1, RrC13426_p1, RrC1342_p6, RrC13437_p1, RrC1343_p1, RrC13440_p1, RrC13448_p1, RrC1344_p2, RrC1344_p5, RrC13453_p1, RrC13458_p1, RrC1345_p4, RrC13465_p1, RrC13466_p2, RrC13467_p1, RrC1346_p2, RrC13470_p1, RrC13470_p2, RrC13473_p1, RrC1348_p1, RrC1348_p2, RrC13490_p1, RrC13499_p1, RrC1349_p5, RrC134_p2,
RrC13509_p1, RrC13509_p2, RrC1350_p3, RrC1350_p4, RrC13516_p1, RrC1351_p1, RrC1351_p4, RrC1351_p5, RrC1352_p3, RrC13532_p1, RrC13536_p1, RrC1353_p1, RrC1353_p4, RrC1353_p5, RrC13542_p1, RrC13544_p2, RrC13545_p1, RrC13547_p1, RrC13548_p1, RrC13551_p2, RrC13558_p2, RrC1355_p2, RrC1355_p3, RrC13563_p1, RrC13568_p1,
RrC1356_p2, RrC1356_p3, RrC13574_p1, RrC13576_p1, RrC13576_p3, RrC13578_p1, RrC1357_p1, RrC1357_p4, RrC13585_p1, RrC1358_p1, RrC1358_p3, RrC13590_p1, RrC13592_p1, RrC13595_p1, RrC13597_p1, RrC1359_p4, RrC1359_p5, RrC135_p2, RrC135_p7, RrC13602_p1, RrC13605_p1, RrC13608_p1, RrC13609_p1, RrC13609_p2, RrC1360_p4,
RrC1360_p5, RrC13613_p1, RrC13615_p1, RrC13617_p1, RrC13619_p1, RrC1361_p1, RrC1361_p2, RrC1361_p3, RrC13623_p1, RrC1362_p1, RrC1362_p3, RrC1362_p4, RrC1362_p5, RrC13645_p1, RrC13646_p1, RrC1364_p1, RrC1364_p3, RrC1364_p4, RrC13651_p2, RrC13653_p2, RrC13654_p1, RrC1365_p5, RrC13660_p1, RrC13660_p2, RrC13663_p1,
RrC1366_p4, RrC13675_p1, RrC13676_p1, RrC1367_p2, RrC13680_p1, RrC13680_p2, RrC1368_p2, RrC13691_p1, RrC13692_p1, RrC13693_p1, RrC13699_p1, RrC1369_p1, RrC1369_p2, RrC1369_p3, RrC136_p3, RrC136_p4, RrC136_p6, RrC136_p7, RrC136_p8, RrC1370_p1, RrC1370_p2, RrC1371_p1, RrC1371_p3, RrC1371_p4, RrC1371_p5,
RrC13725_p1, RrC1372_p1, RrC1372_p5, RrC13735_p2, RrC13736_p1, RrC13738_p1, RrC1373_p1, RrC1373_p2, RrC1373_p3, RrC13746_p1, RrC13746_p2, RrC13751_p1, RrC13757_p1, RrC13758_p1, RrC13767_p1, RrC1376_p3, RrC1376_p5, RrC13775_p1, RrC13777_p1, RrC13779_p2, RrC1377_p5, RrC13781_p1, RrC13787_p1, RrC1378_p2, RrC1378_p3,
RrC1378_p4, RrC13799_p1, RrC137_p1, RrC137_p2, RrC137_p3, RrC137_p6, RrC137_p9, RrC13800_p1, RrC13802_p1, RrC13806_p1, RrC1380_p1, RrC13812_p1, RrC13812_p2, RrC13814_p1, RrC1381_p1, RrC1382_p3, RrC1382_p4, RrC13838_p1, RrC13839_p1, RrC1383_p1, RrC13842_p1, RrC13848_p1, RrC1384_p1, RrC1384_p4, RrC13852_p2,
RrC13852_p3, RrC13853_p1, RrC13859_p1, RrC1385_p1, RrC1385_p2, RrC13862_p1, RrC13865_p1, RrC13867_p1, RrC1386_p1, RrC13878_p2, RrC13879_p1, RrC13879_p2, RrC1387_p2, RrC1387_p3, RrC1387_p4, RrC1388_p3, RrC13894_p1, RrC1389_p1, RrC1389_p3, RrC1389_p5, RrC138_p1, RrC138_p2, RrC138_p5, RrC138_p8, RrC13907_p1,
RrC13908_p1, RrC13909_p1, RrC1390_p4, RrC13915_p1, RrC1391_p2, RrC1391_p4, RrC13920_p1, RrC13928_p1, RrC13930_p1, RrC1393_p2, RrC1393_p4, RrC13941_p2, RrC13941_p3, RrC13946_p1, RrC1394_p1, RrC1394_p2, RrC13958_p1, RrC1395_p2, RrC13965_p1, RrC13973_p1, RrC13979_p1, RrC1397_p4, RrC1397_p5, RrC13984_p1, RrC13985_p1,
RrC13990_p1, RrC13997_p2, RrC1399_p2, RrC139_p10, RrC139_p11, RrC139_p5, RrC13_p1, RrC13_p10, RrC13_p11, RrC13_p12, RrC13_p3, RrC13_p7, RrC13_p8, RrC13_p9, RrC14002_p1, RrC14003_p1, RrC1400_p1, RrC1400_p2, RrC14010_p2, RrC14016_p1, RrC1401_p1, RrC1401_p3, RrC1401_p4, RrC14021_p1, RrC14023_p1,
RrC14027_p1, RrC1402_p5, RrC14039_p1, RrC14039_p2, RrC1403_p5, RrC14045_p2, RrC14046_p1, RrC1404_p1, RrC1404_p2, RrC14051_p1, RrC14054_p1, RrC14056_p1, RrC14060_p1, RrC14065_p2, RrC1406_p3, RrC1406_p5, RrC1406_p6, RrC14070_p1, RrC14073_p1, RrC14076_p2, RrC14077_p1, RrC1407_p1, RrC1407_p2, RrC1407_p4, RrC1407_p5,
RrC14080_p2, RrC14081_p1, RrC14084_p1, RrC14087_p1, RrC14088_p1, RrC1408_p1, RrC1409_p1, RrC140_p1, RrC140_p2, RrC140_p4, RrC140_p8, RrC14106_p1, RrC1410_p1, RrC14117_p3, RrC14120_p1, RrC14122_p1, RrC14123_p1, RrC14125_p1, RrC1412_p1, RrC14130_p1, RrC14134_p1, RrC14137_p1, RrC1413_p1, RrC1413_p3, RrC14140_p1,
RrC14146_p1, RrC14146_p2, RrC1414_p1, RrC1415_p1, RrC1415_p2, RrC1415_p4, RrC14167_p2, RrC14168_p1, RrC1416_p2, RrC1416_p3, RrC1416_p5, RrC1416_p6, RrC14172_p2, RrC14175_p2, RrC14176_p2, RrC1417_p2, RrC1417_p3, RrC1417_p4, RrC14185_p1, RrC14188_p1, RrC1418_p4, RrC14191_p1, RrC14197_p1, RrC1419_p1, RrC1419_p2,
RrC1419_p4, RrC141_p1, RrC141_p3, RrC141_p4, RrC14200_p1, RrC14208_p1, RrC14215_p2, RrC14225_p1, RrC14226_p1, RrC14226_p2, RrC14231_p1, RrC14234_p1, RrC14239_p1, RrC14248_p1, RrC14249_p1, RrC1425_p5, RrC14262_p1, RrC14266_p1, RrC14269_p1, RrC1426_p2, RrC1426_p4, RrC14273_p2, RrC1427_p1, RrC14285_p1, RrC14287_p2,
RrC1428_p3, RrC14292_p2, RrC1429_p1, RrC1429_p2, RrC1429_p3, RrC142_p7, RrC142_p8, RrC14309_p1, RrC14316_p1, RrC1431_p1, RrC14324_p1, RrC1432_p1, RrC1432_p4, RrC1432_p5, RrC14337_p1, RrC1433_p2, RrC1433_p3, RrC14342_p1, RrC14342_p2, RrC14346_p1, RrC14350_p1, RrC14351_p1, RrC14358_p1, RrC1436_p1, RrC1436_p2,
RrC1436_p6, RrC1436_p7, RrC1437_p4, RrC1438_p2, RrC1438_p3, RrC14395_p1, RrC14395_p2, RrC14396_p1, RrC14398_p1, RrC14398_p2, RrC1439_p2, RrC143_p1, RrC143_p4, RrC143_p5, RrC14404_p1, RrC14406_p1, RrC14408_p2, RrC1440_p1, RrC1440_p3, RrC14419_p2, RrC1441_p3, RrC1441_p4, RrC14425_p1, RrC14426_p1, RrC1442_p2,
RrC1442_p4, RrC14437_p2, RrC14437_p3, RrC14439_p1, RrC1443_p1, RrC1443_p2, RrC14441_p1, RrC14447_p2, RrC14450_p1, RrC14457_p1, RrC1445_p3, RrC14460_p1, RrC14461_p1, RrC1446_p3, RrC1446_p4, RrC1447_p1, RrC1447_p2, RrC14481_p1, RrC14483_p1, RrC14488_p2, RrC1448_p4, RrC14491_p2, RrC144_p1, RrC144_p11, RrC144_p12,
RrC144_p2, RrC144_p3, RrC1450_p2, RrC1450_p3, RrC1450_p5, RrC1450_p6, RrC14512_p1, RrC14514_p1, RrC14519_p1, RrC1451_p3, RrC14523_p1, RrC1452_p1, RrC14531_p1, RrC14538_p1, RrC14540_p1, RrC14542_p1, RrC14544_p1, RrC14544_p2, RrC1454_p1, RrC1454_p2, RrC1454_p5, RrC1454_p6, RrC14550_p2, RrC14553_p1, RrC1455_p3,
RrC14568_p1, RrC14570_p1, RrC14579_p2, RrC1457_p2, RrC1457_p3, RrC14586_p1, RrC14589_p1, RrC1458_p1, RrC1458_p4, RrC14591_p1, RrC14592_p1, RrC14596_p1, RrC1459_p5, RrC145_p1, RrC145_p3, RrC145_p4, RrC145_p5, RrC14600_p1, RrC14605_p1, RrC14605_p2, RrC14606_p2, RrC1460_p1, RrC1460_p3, RrC14615_p1, RrC14619_p2,
RrC1461_p2, RrC1461_p4, RrC1461_p5, RrC14626_p1, RrC1462_p6, RrC14643_p1, RrC14648_p1, RrC1464_p2, RrC1464_p3, RrC1464_p5, RrC1465_p5, RrC1466_p1, RrC14673_p1, RrC14683_p1, RrC14686_p1, RrC1468_p1, RrC1468_p2, RrC14690_p1, RrC14695_p1, RrC14697_p2, RrC1469_p2, RrC1469_p4, RrC1469_p5, RrC146_p11, RrC146_p2,
RrC146_p3, RrC14705_p1, RrC14705_p2, RrC1470_p2, RrC1470_p3, RrC1470_p4, RrC14724_p1, RrC14725_p1, RrC1472_p1, RrC1472_p2, RrC1472_p4, RrC14738_p1, RrC1473_p4, RrC14743_p1, RrC14743_p2, RrC14744_p1, RrC14754_p1, RrC1475_p1, RrC1475_p3, RrC1475_p4, RrC14764_p1, RrC14765_p1, RrC1476_p2, RrC1476_p5, RrC1476_p6,
RrC14774_p1, RrC1477_p6, RrC1479_p2, RrC147_p10, RrC147_p3, RrC14814_p1, RrC14815_p1, RrC1481_p1, RrC1481_p2, RrC14827_p1, RrC14829_p1, RrC1482_p1, RrC1482_p2, RrC1482_p3, RrC1482_p5, RrC14832_p1, RrC1483_p3, RrC14841_p1, RrC14844_p1, RrC14844_p2, RrC1484_p3, RrC1484_p6, RrC14853_p1, RrC14853_p2, RrC14855_p2,
RrC1485_p2, RrC1485_p3, RrC14864_p1, RrC14870_p1, RrC14875_p2, RrC14876_p1, RrC1487_p1, RrC1487_p2, RrC1487_p3, RrC14880_p1, RrC14882_p2, RrC14882_p3, RrC14885_p1, RrC14886_p1, RrC1489_p3, RrC148_p3, RrC148_p8, RrC148_p9, RrC14903_p2, RrC14904_p1, RrC14905_p1, RrC14906_p1, RrC14908_p1, RrC1490_p3, RrC1490_p4,
RrC1492_p2, RrC1492_p3, RrC14934_p1, RrC14937_p1, RrC1493_p2, RrC1493_p3, RrC14941_p2, RrC1494_p4, RrC14951_p1, RrC14958_p1, RrC1495_p1, RrC1495_p2, RrC14960_p1, RrC14967_p1, RrC14968_p1, RrC1496_p4, RrC1496_p5, RrC14970_p1, RrC14973_p1, RrC14976_p1, RrC14978_p1, RrC14979_p1, RrC1497_p1, RrC1497_p3, RrC14982_p1,
RrC14985_p1, RrC14986_p1, RrC14988_p1, RrC14992_p1, RrC149_p10, RrC149_p3, RrC149_p4, RrC14_p13, RrC14_p16, RrC14_p5, RrC15006_p1, RrC1501_p3, RrC1501_p5, RrC15022_p1, RrC15034_p1, RrC15036_p1, RrC1503_p1, RrC1503_p2, RrC1503_p4, RrC15045_p1, RrC1504_p5, RrC15053_p2, RrC1505_p3, RrC15073_p1, RrC15076_p1

Regulon: RrC9170_p1 targets
